Organism: Arabidopsis thaliana
Source: MapMan bin assignment (Mercator4 X4, Ensembl Plants 39)

Component (1):
AT2G43370

Component (1):
AT3G04160

Component (1):
AT2G46200

MapMan bin: RNA processing > RNA splicing > U12-type-intron-specific minor spliceosome > U11 small nuclear ribonucleoprotein particle (snRNP)
Identifier: 16.4.4.1
Parent bin: RNA processing > RNA splicing > U12-type-intron-specific minor spliceosome
Child terms with annotated genes: RNA processing > RNA splicing > U12-type-intron-specific minor spliceosome > U11 small nuclear ribonucleoprotein particle (snRNP) > U11-35K snRNP component (1); RNA processing > RNA splicing > U12-type-intron-specific minor spliceosome > U11 small nuclear ribonucleoprotein particle (snRNP) > U11-48K snRNP component (1); RNA processing > RNA splicing > U12-type-intron-specific minor spliceosome > U11 small nuclear ribonucleoprotein particle (snRNP) > U11-59K snRNP component (1)
